AGT
Organism: Canis lupus familiaris

Receptors in cell-cell communication lists:
1. AGTR1 (Type-1 angiotensin II receptor): listed by ConnectomeDB2025; inferred from the human pair; PMID 10193788, 12006574, 15930094, 17138938, 21464395, 2775266, 10993080, 37540598
2. AGTR2: listed by ConnectomeDB2025; inferred from the human pair; PMID 17138938, 21464395, 2775266, 37540598, 8185599
3. LRP2: listed by ConnectomeDB2025; inferred from the human pair; PMID 15467006
4. MAS1: listed by ConnectomeDB2025; inferred from the human pair; PMID 12829792